Fatty Acid Metabolism in Pelistega indica HM 7
Subsystem of EMBL GEMs Pelistega indica HM 7, a genome-scale metabolic model of Pelistega indica HM 7. It holds 4 reactions.
The model file names no subsystems; reactions are grouped by the subsystem or pathway that their identifiers have in BiGG, VMH, KEGG or MetaCyc, so a group may be only a fragment of its pathway.

1. FAO10
   ATP + 9 CoA + 7 FAD + 8 H2O + 8 NAD+ + Octadecenoate (n-C18:1) → 9 Acetyl-CoA + AMP + 7 FADH2 + 8 H+ + 8 NADH + Diphosphate  (cytosol)

2. Fatty acid oxidation (n-C16:0) (FAO2)
   ATP + 8 CoA + 7 FAD + 7 H2O + Hexadecanoate (n-C16:0) + 7 NAD+ → 8 Acetyl-CoA + AMP + 7 FADH2 + 7 H+ + 7 NADH + Diphosphate  (cytosol)

3. Fatty acid oxidation (octadecanoate) (FAO3)
   ATP + 9 CoA + 8 FAD + 8 H2O + 8 NAD+ + Octadecanoate (n-C18:0) → 9 Acetyl-CoA + AMP + 8 FADH2 + 8 H+ + 8 NADH + Diphosphate  (cytosol)

4. PLCD
   H2O + Phosphatidyl 1D myo inositol → 1,2-Diacyl-sn-glycerol (dihexadecanoyl, n-C16:0) + H+ + 1D-myo-Inositol 1-phosphate  (cytosol)